Organism: Planotetraspora thailandica. Proteins placed by automatic annotation (unreviewed entries).

Other members. Genes: lspA (Pth03_23440, A0A8J3VBJ5)

Pathway: lipoprotein biosynthesis (signal peptide cleavage) (protein modification) in Planotetraspora thailandica.
